L-methionine biosynthesis via salvage pathway in Trinickia dabaoshanensis

Class: Amino-acid biosynthesis. Proteins placed by automatic annotation (unreviewed entries).

Other members. Genes: C0Z18_10535 (A0A2N7VT90)
